One subsystem of AGORA2 Intestinimonas butyriciproducens SRB 521 5 I, a genome-scale metabolic model of Intestinimonas butyriciproducens SRB 521 5 I, version 2.01: 46 reactions and 29 genes.
Reactions are grouped by the subsystem they have in other AGORA2 strains.

- 2,3-cyclic UMP(1-) + H2O -> 3-UMP(2-) + H+ in the cytoplasm. 2,3-Cyclic UMP 3-nucleotidohydrolase (EC 3.1.4.16), encoded by Intestinimonas_butyriciproducens_SRB_521_5_I__.RAST.CDS.1254 or Intestinimonas_butyriciproducens_SRB_521_5_I__.RAST.CDS.2588.
- 2,3-Cyclic CMP + H2O -> 3-cmp + H+ in the cytoplasm. 2,3-Cyclic CMP 3-nucleotidohydrolase (EC 3.1.4.16), encoded by Intestinimonas_butyriciproducens_SRB_521_5_I__.RAST.CDS.1254 or Intestinimonas_butyriciproducens_SRB_521_5_I__.RAST.CDS.2588.
- 2,3-Cyclic AMP + H2O -> 3-AMP(2-) + H+ in the cytoplasm. 2,3-Cyclic AMP 3-nucleotidohydrolase (EC 3.1.4.16), encoded by Intestinimonas_butyriciproducens_SRB_521_5_I__.RAST.CDS.2588 or Intestinimonas_butyriciproducens_SRB_521_5_I__.RAST.CDS.1254.
- 2,3-Cyclic GMP + H2O -> 3-GMP + H+ in the cytoplasm. 2,3-Cyclic GMP 3-nucleotidohydrolase (EC 3.1.4.16), encoded by Intestinimonas_butyriciproducens_SRB_521_5_I__.RAST.CDS.1254 or Intestinimonas_butyriciproducens_SRB_521_5_I__.RAST.CDS.2588.
- AMP + ATP <-> 2 ADP in the cytoplasm. Adenylate Kinase (EC 2.7.4.3), encoded by Intestinimonas_butyriciproducens_SRB_521_5_I__.RAST.CDS.3009.
- AMP + triphosphate(5-) <-> ADP + Diphosphate in the cytoplasm. adenylate kinase (Inorganic triphosphate) (EC 2.7.4.3), encoded by Intestinimonas_butyriciproducens_SRB_521_5_I__.RAST.CDS.3009.
- ADPribose + H2O -> AMP + 2 H+ + alpha-D-Ribose 5-phosphate in the cytoplasm. ADPribose Diphosphatase (EC 3.6.1.13), encoded by Intestinimonas_butyriciproducens_SRB_521_5_I__.RAST.CDS.2893.
- L-aspartate + GTP + IMP -> N6-(1,2-Dicarboxyethyl)-AMP + GDP + 2 H+ + phosphate in the cytoplasm. Adenylosuccinate Synthase (EC 6.3.4.4), encoded by Intestinimonas_butyriciproducens_SRB_521_5_I__.RAST.CDS.1653.
- H2O + adenosine 3,5-bismonophosphate(4-) -> AMP + phosphate in the cytoplasm. 3, 5-Bisphosphate Nucleotidase (EC 3.1.3.7, 3.1.3.97), no gene assigned.
- ATP + Cytidine -> ADP + CMP + H+ in the cytoplasm. ATPcytidine 5-Phosphotransferase (EC 2.7.1.213, 2.7.1.48), encoded by Intestinimonas_butyriciproducens_SRB_521_5_I__.RAST.CDS.2777 or Intestinimonas_butyriciproducens_SRB_521_5_I__.RAST.CDS.705 or Intestinimonas_butyriciproducens_SRB_521_5_I__.RAST.CDS.81.
- Cytidine + GTP -> CMP + GDP + H+ in the cytoplasm. cytidine kinase (GTP) (EC 2.7.1.213, 2.7.1.48), encoded by Intestinimonas_butyriciproducens_SRB_521_5_I__.RAST.CDS.2777 or Intestinimonas_butyriciproducens_SRB_521_5_I__.RAST.CDS.81 or Intestinimonas_butyriciproducens_SRB_521_5_I__.RAST.CDS.705.
- Cytidine + ITP(3-) -> CMP + H+ + IDP(3-) in the cytoplasm. ITPcytidine 5-phosphotransferase (EC 2.7.4.14), encoded by Intestinimonas_butyriciproducens_SRB_521_5_I__.RAST.CDS.1806 or Intestinimonas_butyriciproducens_SRB_521_5_I__.RAST.CDS.771.
- ATP + CMP <-> ADP + CDP in the cytoplasm. Cytidylate Kinase (CMP) (EC 2.7.4.14, 2.7.4.25), encoded by Intestinimonas_butyriciproducens_SRB_521_5_I__.RAST.CDS.771 or Intestinimonas_butyriciproducens_SRB_521_5_I__.RAST.CDS.1806.
- ATP + dCMP <-> ADP + dCDP in the cytoplasm. Cytidylate Kinase (dCMP) (EC 2.7.4.13, 2.7.4.14, 2.7.4.25), encoded by Intestinimonas_butyriciproducens_SRB_521_5_I__.RAST.CDS.1806 or Intestinimonas_butyriciproducens_SRB_521_5_I__.RAST.CDS.771.
- ATP + dGMP <-> ADP + dGDP in the cytoplasm. Deoxyguanylate Kinase (dGMP:ATP) (EC 2.7.4.12, 2.7.4.13, 2.7.4.8), encoded by Intestinimonas_butyriciproducens_SRB_521_5_I__.RAST.CDS.1790.
- ATP + Deoxyuridine -> ADP + dUMP + H+ in the cytoplasm. Deoxyuridine Kinase (ATP:Deoxyuridine) (EC 2.7.1.145, 2.7.1.21), encoded by Intestinimonas_butyriciproducens_SRB_521_5_I__.RAST.CDS.2871.
- dUMP + 5,10-Methylenetetrahydrofolate -> 7,8-Dihydrofolate + dTMP in the cytoplasm. Thymidylate Synthase (EC 2.1.1.45), encoded by Intestinimonas_butyriciproducens_SRB_521_5_I__.RAST.CDS.641.
- ATP + dTMP -> ADP + dTDP in the cytoplasm. DTMP Kinase (EC 2.7.4.12, 2.7.4.13, 2.7.4.9), encoded by Intestinimonas_butyriciproducens_SRB_521_5_I__.RAST.CDS.2452.
- ATP + dTDP <-> ADP + dTTP in the cytoplasm. Nucleoside-Diphosphate Kinase (ATP:dTDP) (EC 2.7.4.6), no gene assigned.
- Deoxyuridine + phosphate <-> 2-Deoxy-D-ribose 1-phosphate + uracil in the cytoplasm. Deoxyuridine Phosphorylase (EC 2.4.2.1, 2.4.2.2, 2.4.2.3, 2.4.2.4), encoded by Intestinimonas_butyriciproducens_SRB_521_5_I__.RAST.CDS.301.
- H2O + IMP + NAD+ -> H+ + NADH + Xanthosine 5-phosphate in the cytoplasm. IMP Dehydrogenase (EC 1.1.1.205), encoded by Intestinimonas_butyriciproducens_SRB_521_5_I__.RAST.CDS.1366.
- ATP + L-glutamine + H2O + Xanthosine 5-phosphate -> AMP + L-glutamate + GMP + 2 H+ + Diphosphate in the cytoplasm. GMP Synthase (EC 6.3.5.2), encoded by Intestinimonas_butyriciproducens_SRB_521_5_I__.RAST.CDS.1426 or Intestinimonas_butyriciproducens_SRB_521_5_I__.RAST.CDS.1450 or Intestinimonas_butyriciproducens_SRB_521_5_I__.RAST.CDS.1464.
- ATP + GMP <-> ADP + GDP in the cytoplasm. Guanylate Kinase (GMP:ATP) (EC 2.7.4.8), encoded by Intestinimonas_butyriciproducens_SRB_521_5_I__.RAST.CDS.1790.
- dATP + GMP <-> dADP + GDP in the cytoplasm. guanylate kinase (GMPdATP) (EC 2.7.4.8), encoded by Intestinimonas_butyriciproducens_SRB_521_5_I__.RAST.CDS.1790.
- ATP + dAMP(2-) <-> ADP + dADP in the cytoplasm. ATP:AMP Phosphotransferase Ec:2.7.4.11, encoded by Intestinimonas_butyriciproducens_SRB_521_5_I__.RAST.CDS.3009.
- GMP + H2O -> Guanosine + phosphate in the cytoplasm. 5-Nucleotidase (GMP) (EC 3.1.3.5), encoded by Intestinimonas_butyriciproducens_SRB_521_5_I__.RAST.CDS.1991 or Intestinimonas_butyriciproducens_SRB_521_5_I__.RAST.CDS.2937 or Intestinimonas_butyriciproducens_SRB_521_5_I__.RAST.CDS.2936.
- Guanosine + H2O -> Guanine + D-ribose in the cytoplasm. Guanosine ribohydrolase (EC 3.2.2.1), encoded by Intestinimonas_butyriciproducens_SRB_521_5_I__.RAST.CDS.883.
- H2O + Xanthosine 5-phosphate -> phosphate + xanthosine in the cytoplasm. 5-Nucleotidase (XMP) (EC 3.1.3.5), encoded by Intestinimonas_butyriciproducens_SRB_521_5_I__.RAST.CDS.2936 or Intestinimonas_butyriciproducens_SRB_521_5_I__.RAST.CDS.2937 or Intestinimonas_butyriciproducens_SRB_521_5_I__.RAST.CDS.1991.
- phosphate + xanthosine <-> alpha-D-Ribose 1-phosphate + Xanthine in the cytoplasm. Purine-Nucleoside Phosphorylase (Xanthosine) (EC 2.4.2.-, 2.4.2.1), encoded by Intestinimonas_butyriciproducens_SRB_521_5_I__.RAST.CDS.301.
- Adenosine + phosphate <-> Adenine + alpha-D-Ribose 1-phosphate in the cytoplasm. Purine-Nucleoside Phosphorylase (Adenosine) (EC 2.4.2.1), encoded by Intestinimonas_butyriciproducens_SRB_521_5_I__.RAST.CDS.301.
- H2O + xanthosine -> D-ribose + Xanthine in the cytoplasm. Xanthosine hydrolase (EC 3.2.2.8), encoded by Intestinimonas_butyriciproducens_SRB_521_5_I__.RAST.CDS.883.
- H2O + Inosine -> Hypoxanthine + D-ribose in the cytoplasm. Inosine hydrolase (EC 3.2.2.8), encoded by Intestinimonas_butyriciproducens_SRB_521_5_I__.RAST.CDS.883.
- H2O + Hypoxanthine + NAD+ -> H+ + NADH + Xanthine in the cytoplasm. hypoxanthine dehydrogenase (EC 1.17.1.4), encoded by Intestinimonas_butyriciproducens_SRB_521_5_I__.RAST.CDS.2846 or Intestinimonas_butyriciproducens_SRB_521_5_I__.RAST.CDS.3321 or Intestinimonas_butyriciproducens_SRB_521_5_I__.RAST.CDS.3320 or Intestinimonas_butyriciproducens_SRB_521_5_I__.RAST.CDS.3319 or Intestinimonas_butyriciproducens_SRB_521_5_I__.RAST.CDS.2846.
- ATP + GDP <-> ADP + GTP in the cytoplasm. Nucleoside-Diphosphate Kinase (ATP:GDP) (EC 2.7.4.6), no gene assigned.
- ATP + UDP <-> ADP + UTP in the cytoplasm. Nucleoside-Diphosphate Kinase (ATP:UDP) (EC 2.7.4.6), no gene assigned.
- ATP + Ammonium + UTP -> ADP + CTP + 2 H+ + phosphate in the cytoplasm. CTP Synthase (NH3) (EC 6.3.4.2), encoded by Intestinimonas_butyriciproducens_SRB_521_5_I__.RAST.CDS.2733.
- CTP + Reduced thioredoxin -> dCTP + H2O + Oxidized thioredoxin in the cytoplasm. ribonucleoside-triphosphate reductase (CTP) (EC 1.17.4.2), encoded by Intestinimonas_butyriciproducens_SRB_521_5_I__.RAST.CDS.2688.
- Cytidine + UTP -> CMP + H+ + UDP in the cytoplasm. UTPcytidine 5-phosphotransferase (EC 2.7.1.48), encoded by Intestinimonas_butyriciproducens_SRB_521_5_I__.RAST.CDS.2777 or Intestinimonas_butyriciproducens_SRB_521_5_I__.RAST.CDS.705 or Intestinimonas_butyriciproducens_SRB_521_5_I__.RAST.CDS.81.
- Reduced thioredoxin + UTP -> dUTP + H2O + Oxidized thioredoxin in the cytoplasm. ribonucleoside-triphosphate reductase (UTP) (EC 1.17.4.2), encoded by Intestinimonas_butyriciproducens_SRB_521_5_I__.RAST.CDS.2688.
- dAMP(2-) + H2O -> 2-deoxyadenosine + phosphate in the cytoplasm. 5-Nucleotidase (dAMP) (EC 3.1.3.5, 3.1.3.89), encoded by Intestinimonas_butyriciproducens_SRB_521_5_I__.RAST.CDS.2936 or Intestinimonas_butyriciproducens_SRB_521_5_I__.RAST.CDS.1991 or Intestinimonas_butyriciproducens_SRB_521_5_I__.RAST.CDS.2937.
- AMP + H2O -> Adenosine + phosphate in the cytoplasm. 5-Nucleotidase (AMP) (EC 3.1.3.5), encoded by Intestinimonas_butyriciproducens_SRB_521_5_I__.RAST.CDS.2936 or Intestinimonas_butyriciproducens_SRB_521_5_I__.RAST.CDS.2937 or Intestinimonas_butyriciproducens_SRB_521_5_I__.RAST.CDS.1991.
- dGMP + H2O -> Deoxyguanosine + phosphate in the cytoplasm. 5-Nucleotidase (dGMP) (EC 3.1.3.5, 3.1.3.89), encoded by Intestinimonas_butyriciproducens_SRB_521_5_I__.RAST.CDS.1991 or Intestinimonas_butyriciproducens_SRB_521_5_I__.RAST.CDS.2937 or Intestinimonas_butyriciproducens_SRB_521_5_I__.RAST.CDS.2936.
- ATP + Reduced thioredoxin -> dATP + H2O + Oxidized thioredoxin in the cytoplasm. ribonucleoside-triphosphate reductase (ATP) (EC 1.17.4.2), encoded by Intestinimonas_butyriciproducens_SRB_521_5_I__.RAST.CDS.2688.
- GTP + Reduced thioredoxin -> dGTP + H2O + Oxidized thioredoxin in the cytoplasm. ribonucleoside-triphosphate reductase (GTP) (EC 1.17.4.2), encoded by Intestinimonas_butyriciproducens_SRB_521_5_I__.RAST.CDS.2688.
- ATP + Thymidine -> ADP + dTMP + H+ in the cytoplasm. Thymidine Kinase (ATP:Thymidine) (EC 2.7.1.145, 2.7.1.21), encoded by Intestinimonas_butyriciproducens_SRB_521_5_I__.RAST.CDS.2871.
- ATP + UMP <-> ADP + UDP in the cytoplasm. UMP Kinase (EC 2.7.4.14, 2.7.4.22, 2.7.4.4), no gene assigned.

Genes: Intestinimonas_butyriciproducens_SRB_521_5_I__.RAST.CDS.1254, Intestinimonas_butyriciproducens_SRB_521_5_I__.RAST.CDS.2588, Intestinimonas_butyriciproducens_SRB_521_5_I__.RAST.CDS.3009, Intestinimonas_butyriciproducens_SRB_521_5_I__.RAST.CDS.2893, Intestinimonas_butyriciproducens_SRB_521_5_I__.RAST.CDS.1653, Intestinimonas_butyriciproducens_SRB_521_5_I__.RAST.CDS.2733, Intestinimonas_butyriciproducens_SRB_521_5_I__.RAST.CDS.2777, Intestinimonas_butyriciproducens_SRB_521_5_I__.RAST.CDS.705, Intestinimonas_butyriciproducens_SRB_521_5_I__.RAST.CDS.81, Intestinimonas_butyriciproducens_SRB_521_5_I__.RAST.CDS.1806, Intestinimonas_butyriciproducens_SRB_521_5_I__.RAST.CDS.771, Intestinimonas_butyriciproducens_SRB_521_5_I__.RAST.CDS.1790, Intestinimonas_butyriciproducens_SRB_521_5_I__.RAST.CDS.2452, Intestinimonas_butyriciproducens_SRB_521_5_I__.RAST.CDS.2871, Intestinimonas_butyriciproducens_SRB_521_5_I__.RAST.CDS.301, Intestinimonas_butyriciproducens_SRB_521_5_I__.RAST.CDS.1426, Intestinimonas_butyriciproducens_SRB_521_5_I__.RAST.CDS.1450, Intestinimonas_butyriciproducens_SRB_521_5_I__.RAST.CDS.1464, Intestinimonas_butyriciproducens_SRB_521_5_I__.RAST.CDS.883, Intestinimonas_butyriciproducens_SRB_521_5_I__.RAST.CDS.2846, Intestinimonas_butyriciproducens_SRB_521_5_I__.RAST.CDS.3321, Intestinimonas_butyriciproducens_SRB_521_5_I__.RAST.CDS.3320, Intestinimonas_butyriciproducens_SRB_521_5_I__.RAST.CDS.3319, Intestinimonas_butyriciproducens_SRB_521_5_I__.RAST.CDS.1366, Intestinimonas_butyriciproducens_SRB_521_5_I__.RAST.CDS.2936, Intestinimonas_butyriciproducens_SRB_521_5_I__.RAST.CDS.2937, Intestinimonas_butyriciproducens_SRB_521_5_I__.RAST.CDS.1991, Intestinimonas_butyriciproducens_SRB_521_5_I__.RAST.CDS.2688, Intestinimonas_butyriciproducens_SRB_521_5_I__.RAST.CDS.641

Subsystem: Nucleotide interconversion